# Carbapenem biosynthesis - Thermosulfidibacter takaii
KEGG pathway ttk00332
Organism: Thermosulfidibacter takaii (Prokaryotes > Bacteria > Thermosulfidibacterota > Thermosulfidibacter)
The steps and any description are KEGG's general ones. This genome's genes are matched to them by orthology.
Class: Metabolism > Biosynthesis of other secondary metabolites

Carbapenems are broad-spectrum beta-lactam antibiotics, which are often considered as the antibiotics of last resort. A naturally occurring carbapenem, thienamycin, was first discovered in Streptomyces cattleya. This diagram shows how a simple carbapenem, carbapenem-3-carboxylate, is synthesized from malonyl-CoA and pyrroline-5-carboxylate. For structurally complex carbapenems, such as thienamycin, olivanic acid, epi-thienamycin and carbapenems of the OA-6129 group, uncertainty remains about the mechanism and timing for the inversion of the C-5 carbapenam bridgehead, the desaturation of the C-2/C-3 bond and the attachment of the C-2 and C-6 side chains.

## Reactions
L-Glutamate => L-Glutamyl 5-phosphate. ATP + L-Glutamate <=> ADP + L-Glutamyl 5-phosphate (R00239, EC 2.7.2.11). Catalysed by glutamate 5-kinase: proB (TST_0540).
L-Glutamyl 5-phosphate => L-Glutamate 5-semialdehyde. L-Glutamate 5-semialdehyde + Orthophosphate + NADP+ <=> L-Glutamyl 5-phosphate + NADPH + H+ (R03313, EC 1.2.1.41). Catalysed by glutamate-5-semialdehyde dehydrogenase: proA (TST_0541).
